Organism: Aquilegia oxysepala
Source: MapMan bin assignment (PLAZA 5.0)

Genes assigned to this bin (1):
- Aqoxy3G03078

MapMan bin: RNA biosynthesis > RNA polymerase II-dependent transcription > transcription termination > R-loop removal > ribonuclease (RNH1)
Identifier: 15.3.6.2.2
Parent bin: RNA biosynthesis > RNA polymerase II-dependent transcription > transcription termination > R-loop removal
